AGORA2 Ethanoligenens harbinense YUAN 3: Valine, leucine, and isoleucine metabolism
Organism: Ethanoligenens harbinense YUAN 3
23 reactions and 15 genes.

1. (R)-2,3-Dihydroxy-3-methylpentanoate:NADP+ oxidoreductase, EC 1.1.1.86
   (R)-2,3-Dihydroxy-3-methylpentanoate + NADP+ <-> (R)-3-Hydroxy-3-methyl-2-oxopentanoate + H+ + NADPH  (cytosol)
   Genes: ETHHA_RS00950
   MetaNetX MNXR83171

2. (S)-2-Aceto-2-hydroxybutanoate isomerase, EC 1.1.1.86, 5.4.99.3
   (S)-2-Aceto-2-hydroxybutanoate <-> (R)-3-Hydroxy-3-methyl-2-oxopentanoate  (cytosol)
   Genes: ETHHA_RS00950
   MetaNetX MNXR76597

3. 3-methylbutanoyl-CoA:enzyme N6-(dihydrolipoyl)lysine, EC 2.3.1.168
   dihydrolipoamide + Isovaleryl-CoA <-> S-(2-Methylbutanoyl)-dihydrolipoamide + CoA  (cytosol)
   Genes: ETHHA_RS13865
   MetaNetX MNXR80105

4. (S)-2-methylbutanoyl-CoA:enzyme N6-(dihydrolipoyl)lysine S-(2-methylbutanoyl)transferase, EC 2.3.1.168
   2-methylbutanoyl-CoA(4-) + dihydrolipoamide <-> S-(2-Methylbutanoyl)-dihydrolipoamide + CoA  (cytosol)
   Genes: ETHHA_RS13865
   MetaNetX MNXR80058

5. acyl-CoA dehydrogenase (Isobutiryl-CoA), EC 1.3.8.1
   2 isobutyryl-CoA(4-) + O2 -> 2 2-Methylprop-2-enoyl-CoA + 2 H2O  (cytosol)
   Genes: ETHHA_RS01345
   MetaNetX MNXR428

6. dihydroxy-acid dehydratase (2,3-dihydroxy-3-methylbutanoate), EC 4.2.1.9
   (R)-2,3-Dihydroxy-3-methylbutanoate -> 3-methyl-2-oxobutanoate + H2O  (cytosol)
   Genes: ETHHA_RS00790
   MetaNetX MNXR68691

7. 3-methyl-2-oxobutanoate synthase, EC 2.3.3.13, 4.1.3.12
   3-Carboxy-3-hydroxy-4-methylpentanoate + CoA + H+ <-> 3-methyl-2-oxobutanoate + Acetyl-CoA + H2O  (cytosol)
   Genes: ETHHA_RS07855 or ETHHA_RS13150 or ETHHA_RS15035
   MetaNetX MNXR3135

8. Valine Transaminase, EC 2.6.1.42, 2.6.1.6
   2-Oxoglutarate + L-valine <-> 3-methyl-2-oxobutanoate + L-glutamate  (cytosol)
   Genes: ETHHA_RS03580
   KEGG R01214; MetaNetX MNXR96230

9. Isoleucine Transaminase, EC 2.6.1.42
   2-Oxoglutarate + L-isoleucine <-> 3-methyl-2-oxopentanoate + L-glutamate  (cytosol)
   Genes: ETHHA_RS03580
   Rhea 24804; KEGG R02199; MetaNetX MNXR96228

10. 2-oxoisovalerate dehydrogenase (acylating; 3-methyl-2-oxopentanoate), EC 1.2.1.25
   3-methyl-2-oxopentanoate + CoA + NAD+ -> 2-methylbutanoyl-CoA(4-) + CO2 + NADH  (cytosol)
   MetaNetX MNXR79602

11. (S)-2-methylbutanoyl-CoA:oxygen 2,3-oxidoreductase, EC 1.3.8.1
   2 2-methylbutanoyl-CoA(4-) + O2 -> 2 2-methylcrotonoyl-CoA(4-) + 2 H2O  (cytosol)
   Genes: ETHHA_RS01345
   MetaNetX MNXR79601

12. Leucine Transaminase, EC 2.6.1.42, 2.6.1.6, 2.6.1.67
   2-Oxoglutarate + L-leucine <-> 4-methyl-2-oxopentanoate + L-glutamate  (cytosol)
   Genes: ETHHA_RS03580
   Rhea 18324; KEGG R01090; MetaNetX MNXR96229

13. Dihydroxy-acid dehydratase (2,3-dihydroxy-3-methylpentanoate), EC 4.2.1.9
   (R)-2,3-Dihydroxy-3-methylpentanoate -> 3-methyl-2-oxopentanoate + H2O  (cytosol)
   Genes: ETHHA_RS00790
   MetaNetX MNXR79704

14. 2-methylpropanoyl-coa[c]:enzyme N6-(dihydrolipoyl)lysine, EC 2.3.1.168
   dihydrolipoamide + isobutyryl-CoA(4-) <-> S-(2-Methylpropanoyl)-dihydrolipoamide + CoA  (cytosol)
   Genes: ETHHA_RS13865
   MetaNetX MNXR79575

15. 3-isopropylmalate dehydrogenase (EC 1.1.1.85)
   3-Carboxy-2-hydroxy-4-methylpentanoate + NAD+ <-> 3-Carboxy-4-methyl-2-oxopentanoate + H+ + NADH  (cytosol)
   Genes: ETHHA_RS07010 or ETHHA_RS04715
   MetaNetX MNXR3132

16. 3-isopropylmalate dehydratase, EC 4.2.1.33
   3-Carboxy-2-hydroxy-4-methylpentanoate <-> 2-Isopropylmaleate + H2O  (cytosol)
   Genes: ETHHA_RS04720 or ETHHA_RS04725 or (ETHHA_RS04720 and ETHHA_RS04725)
   MetaNetX MNXR3134

17. 2-isopropylmalate hydratase, EC 4.2.1.33
   2-Isopropylmaleate + H2O <-> 3-Carboxy-3-hydroxy-4-methylpentanoate  (cytosol)
   Genes: ETHHA_RS04720 or ETHHA_RS04725 or (ETHHA_RS04720 and ETHHA_RS04725)
   MetaNetX MNXR3133

18. ketol-acid reductoisomerase (2,3-dihydroxy-3-methylbutanoate), EC 1.1.1.86
   (R)-2,3-Dihydroxy-3-methylbutanoate + NADP+ <-> (S)-2-Acetolactate + H+ + NADPH  (cytosol)
   Genes: ETHHA_RS00950
   MetaNetX MNXR69294

19. 2-Acetolactate pyruvate-lyase (carboxylating), EC 2.2.1.6
   (S)-2-Acetolactate + Thiamine diphosphate <-> Hydroxy ethyl Thiamin diphosphate + Pyruvate  (cytosol)
   Genes: ETHHA_RS00945 and (ETHHA_RS04735 or ETHHA_RS00940)
   MetaNetX MNXR70454

20. (S)-2-Aceto-2-hydroxybutanoate pyruvate-lyase (carboxylating), EC 2.2.1.6
   2-Oxobutanoate + Hydroxy ethyl Thiamin diphosphate <-> (S)-2-Aceto-2-hydroxybutanoate + Thiamine diphosphate  (cytosol)
   Genes: ETHHA_RS00945 and (ETHHA_RS00940 or ETHHA_RS04735)
   MetaNetX MNXR79679

21. pyruvatethiamin diphosphate acetaldehydetransferase, EC 2.2.1.6
   H+ + Pyruvate + Thiamine diphosphate -> CO2 + Hydroxy ethyl Thiamin diphosphate  (cytosol)
   Genes: ETHHA_RS00945 and (ETHHA_RS04735 or ETHHA_RS00940)
   MetaNetX MNXR73600

22. (S)-2-Acetolactate isomerase, EC 5.4.99.3, 1.1.1.86
   (S)-2-Acetolactate <-> 2-Oxo-3-hydroxyisovalerate  (cytosol)
   Genes: ETHHA_RS00950
   MetaNetX MNXR74397

23. ketol-acid reductoisomerase (2,3-dihydroxy-3-methylbutanoate), EC 1.1.1.86
   (R)-2,3-Dihydroxy-3-methylbutanoate + NADP+ <-> 2-Oxo-3-hydroxyisovalerate + H+ + NADPH  (cytosol)
   Genes: ETHHA_RS00950
   MetaNetX MNXR74267